Organism: Lonicera japonica
Source: MapMan bin assignment (PLAZA 5.0)

Genes assigned to this bin (1):
- Lj3A970G57

MapMan bin: Cell cycle organisation > mitosis and meiosis > chromosome segregation > centromere assembly and maintenance > CENH3-recruitment factor (KNL2/Mis18)
Identifier: 13.3.2.2.4
Parent bin: Cell cycle organisation > mitosis and meiosis > chromosome segregation > centromere assembly and maintenance
